Transport, extracellular in Curtobacterium flaccumfaciens MEB126 (part 1 of 2)
Subsystem of AGORA2 Curtobacterium flaccumfaciens MEB126, a genome-scale metabolic model of Curtobacterium flaccumfaciens MEB126, version 2.01. It holds 119 reactions and 119 genes.

reaction | equation | compartment | EC | gene rule | PMID
26DAPt2r: meso-2,6-Diaminoheptanedioate transport via proton symport, reversible | meso-2,6-Diaminoheptanedioate [extracellular space] + H+ [extracellular space] ⇌ meso-2,6-Diaminoheptanedioate [cytosol] + H+ [cytosol] | several | - | - | -
4HBZt2: 4-Hydroxybenzoate transport via proton symport | 4-hydroxybenzoate [extracellular space] + H+ [extracellular space] ⇌ 4-hydroxybenzoate [cytosol] + H+ [cytosol] | several | - | - | -
ACGApts: N-Acetyl-D-glucosamine transport via PEP:Pyr PTS | N-acetyl-D-glucosamine [extracellular space] + Phosphoenolpyruvate [cytosol] → N-acetyl-D-glucosamine 6-phosphate(2-) [cytosol] + Pyruvate [cytosol] | several | 2.7.1.69 | Curtobacterium_flaccumfaciens_MEB126__.RAST.CDS.757 and Curtobacterium_flaccumfaciens_MEB126__.RAST.CDS.300 and Curtobacterium_flaccumfaciens_MEB126__.RAST.CDS.759 and Curtobacterium_flaccumfaciens_MEB126__.RAST.CDS.300 | -
PYRt2r: Transport of Pyruvate Reversible via Proton Symport | H+ [extracellular space] + Pyruvate [extracellular space] ⇌ H+ [cytosol] + Pyruvate [cytosol] | several | - | - | -
ACtr: acetate transporter | Acetate [extracellular space] ⇌ Acetate [cytosol] | several | - | - | -
AKGt2r: 2-oxoglutarate reversible transport via symport | 2-Oxoglutarate [extracellular space] + H+ [extracellular space] ⇌ 2-Oxoglutarate [cytosol] + H+ [cytosol] | several | - | Curtobacterium_flaccumfaciens_MEB126__.RAST.CDS.177 | -
ALAASPabc: L-alanyl-L-aspartate transport via ABC system | L-alanyl-L-aspartate [extracellular space] + ATP [cytosol] + H2O [cytosol] → ADP [cytosol] + L-alanyl-L-aspartate [cytosol] + H+ [cytosol] + phosphate [cytosol] | several | - | (Curtobacterium_flaccumfaciens_MEB126__.RAST.CDS.1213 or Curtobacterium_flaccumfaciens_MEB126__.RAST.CDS.1271) or (Curtobacterium_flaccumfaciens_MEB126__.RAST.CDS.864 or Curtobacterium_flaccumfaciens_MEB126__.RAST.CDS.1772 or Curtobacterium_flaccumfaciens_MEB126__.RAST.CDS.1212 or Curtobacterium_flaccumfaciens_MEB126__.RAST.CDS.1273 or Curtobacterium_flaccumfaciens_MEB126__.RAST.CDS.3261) or Curtobacterium_flaccumfaciens_MEB126__.RAST.CDS.2412 or (Curtobacterium_flaccumfaciens_MEB126__.RAST.CDS.1218 or Curtobacterium_flaccumfaciens_MEB126__.RAST.CDS.1275) or (Curtobacterium_flaccumfaciens_MEB126__.RAST.CDS.532 or Curtobacterium_flaccumfaciens_MEB126__.RAST.CDS.1210 or Curtobacterium_flaccumfaciens_MEB126__.RAST.CDS.447 or Curtobacterium_flaccumfaciens_MEB126__.RAST.CDS.3045 or Curtobacterium_flaccumfaciens_MEB126__.RAST.CDS.486) | -
ALAGLNabc: L-alanyl-L-glutamine transport via ABC system | L-alanyl-L-glutamine [extracellular space] + ATP [cytosol] + H2O [cytosol] → ADP [cytosol] + L-alanyl-L-glutamine [cytosol] + H+ [cytosol] + phosphate [cytosol] | several | - | (Curtobacterium_flaccumfaciens_MEB126__.RAST.CDS.1271 or Curtobacterium_flaccumfaciens_MEB126__.RAST.CDS.1213) or (Curtobacterium_flaccumfaciens_MEB126__.RAST.CDS.1772 or Curtobacterium_flaccumfaciens_MEB126__.RAST.CDS.864 or Curtobacterium_flaccumfaciens_MEB126__.RAST.CDS.1212 or Curtobacterium_flaccumfaciens_MEB126__.RAST.CDS.1273 or Curtobacterium_flaccumfaciens_MEB126__.RAST.CDS.3261) or Curtobacterium_flaccumfaciens_MEB126__.RAST.CDS.2412 or (Curtobacterium_flaccumfaciens_MEB126__.RAST.CDS.1275 or Curtobacterium_flaccumfaciens_MEB126__.RAST.CDS.1218) or (Curtobacterium_flaccumfaciens_MEB126__.RAST.CDS.447 or Curtobacterium_flaccumfaciens_MEB126__.RAST.CDS.3045 or Curtobacterium_flaccumfaciens_MEB126__.RAST.CDS.486 or Curtobacterium_flaccumfaciens_MEB126__.RAST.CDS.532 or Curtobacterium_flaccumfaciens_MEB126__.RAST.CDS.1210) | -
ALAGLUabc: L-alanyl-L-glutamate transport via ABC system | L-alanyl-L-glutamate [extracellular space] + ATP [cytosol] + H2O [cytosol] → ADP [cytosol] + L-alanyl-L-glutamate [cytosol] + H+ [cytosol] + phosphate [cytosol] | several | - | (Curtobacterium_flaccumfaciens_MEB126__.RAST.CDS.1271 or Curtobacterium_flaccumfaciens_MEB126__.RAST.CDS.1213) or (Curtobacterium_flaccumfaciens_MEB126__.RAST.CDS.1273 or Curtobacterium_flaccumfaciens_MEB126__.RAST.CDS.3261 or Curtobacterium_flaccumfaciens_MEB126__.RAST.CDS.1772 or Curtobacterium_flaccumfaciens_MEB126__.RAST.CDS.864 or Curtobacterium_flaccumfaciens_MEB126__.RAST.CDS.1212) or Curtobacterium_flaccumfaciens_MEB126__.RAST.CDS.2412 or (Curtobacterium_flaccumfaciens_MEB126__.RAST.CDS.1218 or Curtobacterium_flaccumfaciens_MEB126__.RAST.CDS.1275) or (Curtobacterium_flaccumfaciens_MEB126__.RAST.CDS.486 or Curtobacterium_flaccumfaciens_MEB126__.RAST.CDS.3045 or Curtobacterium_flaccumfaciens_MEB126__.RAST.CDS.447 or Curtobacterium_flaccumfaciens_MEB126__.RAST.CDS.1210 or Curtobacterium_flaccumfaciens_MEB126__.RAST.CDS.532) | -
ALAGLYabc: L-alanylglycine transport via ABC system | L-alanylglycine [extracellular space] + ATP [cytosol] + H2O [cytosol] → ADP [cytosol] + L-alanylglycine [cytosol] + H+ [cytosol] + phosphate [cytosol] | several | - | (Curtobacterium_flaccumfaciens_MEB126__.RAST.CDS.1213 or Curtobacterium_flaccumfaciens_MEB126__.RAST.CDS.1271) or (Curtobacterium_flaccumfaciens_MEB126__.RAST.CDS.1772 or Curtobacterium_flaccumfaciens_MEB126__.RAST.CDS.864 or Curtobacterium_flaccumfaciens_MEB126__.RAST.CDS.1212 or Curtobacterium_flaccumfaciens_MEB126__.RAST.CDS.1273 or Curtobacterium_flaccumfaciens_MEB126__.RAST.CDS.3261) or Curtobacterium_flaccumfaciens_MEB126__.RAST.CDS.2412 or (Curtobacterium_flaccumfaciens_MEB126__.RAST.CDS.1218 or Curtobacterium_flaccumfaciens_MEB126__.RAST.CDS.1275) or (Curtobacterium_flaccumfaciens_MEB126__.RAST.CDS.447 or Curtobacterium_flaccumfaciens_MEB126__.RAST.CDS.486 or Curtobacterium_flaccumfaciens_MEB126__.RAST.CDS.3045 or Curtobacterium_flaccumfaciens_MEB126__.RAST.CDS.532 or Curtobacterium_flaccumfaciens_MEB126__.RAST.CDS.1210) | -
ALAHISabc: L-alanyl-L-histidine transport via ABC system | L-alanyl-L-histidine [extracellular space] + ATP [cytosol] + H2O [cytosol] → ADP [cytosol] + L-alanyl-L-histidine [cytosol] + H+ [cytosol] + phosphate [cytosol] | several | - | (Curtobacterium_flaccumfaciens_MEB126__.RAST.CDS.1213 or Curtobacterium_flaccumfaciens_MEB126__.RAST.CDS.1271) or (Curtobacterium_flaccumfaciens_MEB126__.RAST.CDS.1212 or Curtobacterium_flaccumfaciens_MEB126__.RAST.CDS.1772 or Curtobacterium_flaccumfaciens_MEB126__.RAST.CDS.864 or Curtobacterium_flaccumfaciens_MEB126__.RAST.CDS.3261 or Curtobacterium_flaccumfaciens_MEB126__.RAST.CDS.1273) or Curtobacterium_flaccumfaciens_MEB126__.RAST.CDS.2412 or (Curtobacterium_flaccumfaciens_MEB126__.RAST.CDS.1218 or Curtobacterium_flaccumfaciens_MEB126__.RAST.CDS.1275) or (Curtobacterium_flaccumfaciens_MEB126__.RAST.CDS.1210 or Curtobacterium_flaccumfaciens_MEB126__.RAST.CDS.532 or Curtobacterium_flaccumfaciens_MEB126__.RAST.CDS.486 or Curtobacterium_flaccumfaciens_MEB126__.RAST.CDS.3045 or Curtobacterium_flaccumfaciens_MEB126__.RAST.CDS.447) | -
ALALEUabc: L-alanyl-L-leucine transport via ABC system | L-alanyl-L-leucine [extracellular space] + ATP [cytosol] + H2O [cytosol] → ADP [cytosol] + L-alanyl-L-leucine [cytosol] + H+ [cytosol] + phosphate [cytosol] | several | - | (Curtobacterium_flaccumfaciens_MEB126__.RAST.CDS.1213 or Curtobacterium_flaccumfaciens_MEB126__.RAST.CDS.1271) or (Curtobacterium_flaccumfaciens_MEB126__.RAST.CDS.1212 or Curtobacterium_flaccumfaciens_MEB126__.RAST.CDS.1772 or Curtobacterium_flaccumfaciens_MEB126__.RAST.CDS.864 or Curtobacterium_flaccumfaciens_MEB126__.RAST.CDS.3261 or Curtobacterium_flaccumfaciens_MEB126__.RAST.CDS.1273) or Curtobacterium_flaccumfaciens_MEB126__.RAST.CDS.2412 or (Curtobacterium_flaccumfaciens_MEB126__.RAST.CDS.1275 or Curtobacterium_flaccumfaciens_MEB126__.RAST.CDS.1218) or (Curtobacterium_flaccumfaciens_MEB126__.RAST.CDS.447 or Curtobacterium_flaccumfaciens_MEB126__.RAST.CDS.3045 or Curtobacterium_flaccumfaciens_MEB126__.RAST.CDS.486 or Curtobacterium_flaccumfaciens_MEB126__.RAST.CDS.532 or Curtobacterium_flaccumfaciens_MEB126__.RAST.CDS.1210) | -
ALATHRabc: L-alanyl-L-threonine transport via ABC system | L-alanyl-L-threonine [extracellular space] + ATP [cytosol] + H2O [cytosol] → ADP [cytosol] + L-alanyl-L-threonine [cytosol] + H+ [cytosol] + phosphate [cytosol] | several | - | (Curtobacterium_flaccumfaciens_MEB126__.RAST.CDS.1213 or Curtobacterium_flaccumfaciens_MEB126__.RAST.CDS.1271) or (Curtobacterium_flaccumfaciens_MEB126__.RAST.CDS.1212 or Curtobacterium_flaccumfaciens_MEB126__.RAST.CDS.864 or Curtobacterium_flaccumfaciens_MEB126__.RAST.CDS.1772 or Curtobacterium_flaccumfaciens_MEB126__.RAST.CDS.3261 or Curtobacterium_flaccumfaciens_MEB126__.RAST.CDS.1273) or Curtobacterium_flaccumfaciens_MEB126__.RAST.CDS.2412 or (Curtobacterium_flaccumfaciens_MEB126__.RAST.CDS.1275 or Curtobacterium_flaccumfaciens_MEB126__.RAST.CDS.1218) or (Curtobacterium_flaccumfaciens_MEB126__.RAST.CDS.1210 or Curtobacterium_flaccumfaciens_MEB126__.RAST.CDS.532 or Curtobacterium_flaccumfaciens_MEB126__.RAST.CDS.486 or Curtobacterium_flaccumfaciens_MEB126__.RAST.CDS.3045 or Curtobacterium_flaccumfaciens_MEB126__.RAST.CDS.447) | -
ALLTNt2r: Allatoin transport in via proton symport | Allantoin [extracellular space] + H+ [extracellular space] ⇌ Allantoin [cytosol] + H+ [cytosol] | several | - | Curtobacterium_flaccumfaciens_MEB126__.RAST.CDS.3566 or Curtobacterium_flaccumfaciens_MEB126__.RAST.CDS.2148 | -
ARBTpts: arbutin transport via PEP:Pyr PTS | Arbutin [extracellular space] + Phosphoenolpyruvate [cytosol] → Arbutin 6-phosphate [cytosol] + Pyruvate [cytosol] | several | - | Curtobacterium_flaccumfaciens_MEB126__.RAST.CDS.759 and unknown gene and Curtobacterium_flaccumfaciens_MEB126__.RAST.CDS.757 and unknown genes | -
ARBabc: L-arabinose transport via ABC system | L-arabinose [extracellular space] + ATP [cytosol] + H2O [cytosol] → ADP [cytosol] + L-arabinose [cytosol] + H+ [cytosol] + phosphate [cytosol] | several | 3.6.3.17 | ((Curtobacterium_flaccumfaciens_MEB126__.RAST.CDS.2515 or Curtobacterium_flaccumfaciens_MEB126__.RAST.CDS.214) and Curtobacterium_flaccumfaciens_MEB126__.RAST.CDS.2517 and (Curtobacterium_flaccumfaciens_MEB126__.RAST.CDS.2516 or Curtobacterium_flaccumfaciens_MEB126__.RAST.CDS.3364 or Curtobacterium_flaccumfaciens_MEB126__.RAST.CDS.213)) or (Curtobacterium_flaccumfaciens_MEB126__.RAST.CDS.2536 or Curtobacterium_flaccumfaciens_MEB126__.RAST.CDS.2428) or (Curtobacterium_flaccumfaciens_MEB126__.RAST.CDS.2429 or Curtobacterium_flaccumfaciens_MEB126__.RAST.CDS.563) or (Curtobacterium_flaccumfaciens_MEB126__.RAST.CDS.564 or Curtobacterium_flaccumfaciens_MEB126__.RAST.CDS.2430) | -
ASO3t: arsenite transport via diffusion | arsenite [extracellular space] ⇌ arsenite [cytosol] | several | - | Curtobacterium_flaccumfaciens_MEB126__.RAST.CDS.643 | -
ASO4t: Arsenate transport via permease | arsenate [extracellular space] ⇌ arsenate [cytosol] | several | - | Curtobacterium_flaccumfaciens_MEB126__.RAST.CDS.643 | -
BTNabc: Biotin transport via ABC system | ATP [cytosol] + Biotin [extracellular space] + H2O [cytosol] → ADP [cytosol] + Biotin [cytosol] + H+ [cytosol] + phosphate [cytosol] | several | - | Curtobacterium_flaccumfaciens_MEB126__.RAST.CDS.1035 or Curtobacterium_flaccumfaciens_MEB126__.RAST.CDS.2974 | -
CAt4i: Calcium transport via proton antiport, irreversible | calcium(2+) [extracellular space] + H+ [cytosol] → calcium(2+) [cytosol] + H+ [extracellular space] | several | - | Curtobacterium_flaccumfaciens_MEB126__.RAST.CDS.2574 | -
CD2abc1: cadmium transport out via ABC system | ATP [cytosol] + Cadmium [cytosol] + H2O [cytosol] → ADP [cytosol] + Cadmium [extracellular space] + H+ [cytosol] + phosphate [cytosol] | several | 3.6.3.3, 3.6.3.46 | Curtobacterium_flaccumfaciens_MEB126__.RAST.CDS.2227 or Curtobacterium_flaccumfaciens_MEB126__.RAST.CDS.1924 or Curtobacterium_flaccumfaciens_MEB126__.RAST.CDS.876 | -
CD2t6r: cadmium transport out via antiport, reversible | Cadmium [cytosol] + H+ [extracellular space] + potassium [extracellular space] ⇌ Cadmium [extracellular space] + H+ [cytosol] + potassium [cytosol] | several | - | Curtobacterium_flaccumfaciens_MEB126__.RAST.CDS.279 | -
Kt1r: potassium transport via uniport reversible (facilitated diffusion) | potassium [extracellular space] ⇌ potassium [cytosol] | several | - | - | -
Kt3: potassium proton antiporter irreversible | H+ [extracellular space] + potassium [cytosol] → H+ [cytosol] + potassium [extracellular space] | several | - | Curtobacterium_flaccumfaciens_MEB126__.RAST.CDS.49 or Curtobacterium_flaccumfaciens_MEB126__.RAST.CDS.50 | -
HKt: H+/K+ Gastric/Non-Gastric P-ATPase And ABC ATPase | ATP [cytosol] + H2O [cytosol] + potassium [extracellular space] → ADP [cytosol] + H+ [extracellular space] + potassium [cytosol] + phosphate [cytosol] | several | 3.6.3.10, 3.6.3.12 | Curtobacterium_flaccumfaciens_MEB126__.RAST.CDS.2882 or Curtobacterium_flaccumfaciens_MEB126__.RAST.CDS.2883 or Curtobacterium_flaccumfaciens_MEB126__.RAST.CDS.2881 | -
ZN2t4: Zinc transport out via antiport | H+ [extracellular space] + potassium [extracellular space] + Zinc [cytosol] ⇌ H+ [cytosol] + potassium [cytosol] + Zinc [extracellular space] | several | - | Curtobacterium_flaccumfaciens_MEB126__.RAST.CDS.279 | -
ZNabc: zinc transport via ABC system | ATP [cytosol] + H2O [cytosol] + Zinc [extracellular space] → ADP [cytosol] + H+ [cytosol] + phosphate [cytosol] + Zinc [cytosol] | several | 3.6.3.5 | (Curtobacterium_flaccumfaciens_MEB126__.RAST.CDS.3037 or Curtobacterium_flaccumfaciens_MEB126__.RAST.CDS.301) and Curtobacterium_flaccumfaciens_MEB126__.RAST.CDS.302 and (Curtobacterium_flaccumfaciens_MEB126__.RAST.CDS.3039 or Curtobacterium_flaccumfaciens_MEB126__.RAST.CDS.303 or Curtobacterium_flaccumfaciens_MEB126__.RAST.CDS.3038) | -
CGLYabc: L-cysteinylglycine transport via ABC system | ATP [cytosol] + L-cysteinylglycine [extracellular space] + H2O [cytosol] → ADP [cytosol] + L-cysteinylglycine [cytosol] + H+ [cytosol] + phosphate [cytosol] | several | - | (Curtobacterium_flaccumfaciens_MEB126__.RAST.CDS.1213 or Curtobacterium_flaccumfaciens_MEB126__.RAST.CDS.1271) or (Curtobacterium_flaccumfaciens_MEB126__.RAST.CDS.3261 or Curtobacterium_flaccumfaciens_MEB126__.RAST.CDS.1273 or Curtobacterium_flaccumfaciens_MEB126__.RAST.CDS.1212 or Curtobacterium_flaccumfaciens_MEB126__.RAST.CDS.1772 or Curtobacterium_flaccumfaciens_MEB126__.RAST.CDS.864) or Curtobacterium_flaccumfaciens_MEB126__.RAST.CDS.2412 or (Curtobacterium_flaccumfaciens_MEB126__.RAST.CDS.1275 or Curtobacterium_flaccumfaciens_MEB126__.RAST.CDS.1218) or (Curtobacterium_flaccumfaciens_MEB126__.RAST.CDS.1210 or Curtobacterium_flaccumfaciens_MEB126__.RAST.CDS.532 or Curtobacterium_flaccumfaciens_MEB126__.RAST.CDS.486 or Curtobacterium_flaccumfaciens_MEB126__.RAST.CDS.3045 or Curtobacterium_flaccumfaciens_MEB126__.RAST.CDS.447) | -
CHLt2r: choline transport via proton symport, reversible | Choline [extracellular space] + H+ [extracellular space] ⇌ Choline [cytosol] + H+ [cytosol] | several | - | Curtobacterium_flaccumfaciens_MEB126__.RAST.CDS.2519 | -
CO2t: CO2 Transporter via Diffusion | CO2 [extracellular space] ⇌ CO2 [cytosol] | several | - | - | -
COBALTt5: cobalt transport in/out via permease (no H+) | Co2+ [cytosol] ⇌ Co2+ [extracellular space] | several | - | Curtobacterium_flaccumfaciens_MEB126__.RAST.CDS.642 or Curtobacterium_flaccumfaciens_MEB126__.RAST.CDS.15 or Curtobacterium_flaccumfaciens_MEB126__.RAST.CDS.561 or Curtobacterium_flaccumfaciens_MEB126__.RAST.CDS.162 | -
CSNt6: cytosine transport inout via proton symporter | cytosine [extracellular space] + H+ [extracellular space] ⇌ cytosine [cytosol] + H+ [cytosol] | several | - | (unknown gene and Curtobacterium_flaccumfaciens_MEB126__.RAST.CDS.1435) or (Curtobacterium_flaccumfaciens_MEB126__.RAST.CDS.2148 or Curtobacterium_flaccumfaciens_MEB126__.RAST.CDS.3566) | -
DRIBabc: Deoxyribose transport via ABC system | ATP [cytosol] + 2-deoxy-D-ribose [extracellular space] + H2O [cytosol] → ADP [cytosol] + 2-deoxy-D-ribose [cytosol] + H+ [cytosol] + phosphate [cytosol] | several | - | unknown genes and Curtobacterium_flaccumfaciens_MEB126__.RAST.CDS.2634 and (Curtobacterium_flaccumfaciens_MEB126__.RAST.CDS.739 or Curtobacterium_flaccumfaciens_MEB126__.RAST.CDS.738 or Curtobacterium_flaccumfaciens_MEB126__.RAST.CDS.2635) | -
FE2abc: iron (II) transport via ABC system | ATP [cytosol] + Fe2+ [extracellular space] + H2O [cytosol] → ADP [cytosol] + Fe2+ [cytosol] + H+ [cytosol] + phosphate [cytosol] | several | - | - | -
FE3abc: iron (III) transport via ABC system | ATP [cytosol] + Fe3+ [extracellular space] + H2O [cytosol] → ADP [cytosol] + Fe3+ [cytosol] + H+ [cytosol] + phosphate [cytosol] | several | 3.6.3.30 | - | -
FE3t4: iron III transport | Fe3+ [extracellular space] → Fe3+ [cytosol] | several | - | (Curtobacterium_flaccumfaciens_MEB126__.RAST.CDS.2617 or Curtobacterium_flaccumfaciens_MEB126__.RAST.CDS.988) and Curtobacterium_flaccumfaciens_MEB126__.RAST.CDS.2616 | -
FOLt: Folate Transport via Proton Symport | Folate [extracellular space] + H+ [extracellular space] ⇌ Folate [cytosol] + H+ [cytosol] | several | - | - | -
FORt2r: formate transport in via proton symport | Formate [extracellular space] + H+ [extracellular space] ⇌ Formate [cytosol] + H+ [cytosol] | several | - | Curtobacterium_flaccumfaciens_MEB126__.RAST.CDS.537 | -
FRUpts: D-fructose transport via PEP:Pyr PTS | D-Fructose [extracellular space] + Phosphoenolpyruvate [cytosol] → D-Fructose 1-phosphate [cytosol] + Pyruvate [cytosol] | several | - | Curtobacterium_flaccumfaciens_MEB126__.RAST.CDS.597 and Curtobacterium_flaccumfaciens_MEB126__.RAST.CDS.759 and Curtobacterium_flaccumfaciens_MEB126__.RAST.CDS.757 and Curtobacterium_flaccumfaciens_MEB126__.RAST.CDS.597 and Curtobacterium_flaccumfaciens_MEB126__.RAST.CDS.597 | -
GALTpts: Galactitol transport via PEP:Pyr PTS | galactitol [extracellular space] + Phosphoenolpyruvate [cytosol] → Galactitol 1-phosphate [cytosol] + Pyruvate [cytosol] | several | - | unknown genes and Curtobacterium_flaccumfaciens_MEB126__.RAST.CDS.759 and unknown gene and Curtobacterium_flaccumfaciens_MEB126__.RAST.CDS.757 | -
GAMpts: D-glucosamine transport via PEP:Pyr PTS | D-Glucosamine [extracellular space] + Phosphoenolpyruvate [cytosol] → D-Glucosamine 6-phosphate [cytosol] + Pyruvate [cytosol] | several | - | Curtobacterium_flaccumfaciens_MEB126__.RAST.CDS.757 and Curtobacterium_flaccumfaciens_MEB126__.RAST.CDS.759 | -
GLCabc: D-glucose transport via ABC system | ATP [cytosol] + D-glucose [extracellular space] + H2O [cytosol] → ADP [cytosol] + D-glucose [cytosol] + H+ [cytosol] + phosphate [cytosol] | several | 3.6.3.17 | Curtobacterium_flaccumfaciens_MEB126__.RAST.CDS.2517 and (Curtobacterium_flaccumfaciens_MEB126__.RAST.CDS.3364 or Curtobacterium_flaccumfaciens_MEB126__.RAST.CDS.213 or Curtobacterium_flaccumfaciens_MEB126__.RAST.CDS.2516) and (Curtobacterium_flaccumfaciens_MEB126__.RAST.CDS.214 or Curtobacterium_flaccumfaciens_MEB126__.RAST.CDS.2515) | -
GLCpts: D-glucose transport via PEP:Pyr PTS | D-glucose [extracellular space] + Phosphoenolpyruvate [cytosol] → D-Glucose 6-phosphate [cytosol] + Pyruvate [cytosol] | several | - | unknown gene and Curtobacterium_flaccumfaciens_MEB126__.RAST.CDS.759 and unknown gene and Curtobacterium_flaccumfaciens_MEB126__.RAST.CDS.757 and unknown gene | -
GLCt2: D-glucose transport in via proton symport | D-glucose [extracellular space] + H+ [extracellular space] → D-glucose [cytosol] + H+ [cytosol] | several | - | Curtobacterium_flaccumfaciens_MEB126__.RAST.CDS.1456 | -
GLYASNabc: Glycyl-L-asparagine transport via ABC system | ATP [cytosol] + Glycyl-L-asparagine [extracellular space] + H2O [cytosol] → ADP [cytosol] + Glycyl-L-asparagine [cytosol] + H+ [cytosol] + phosphate [cytosol] | several | - | (Curtobacterium_flaccumfaciens_MEB126__.RAST.CDS.1213 or Curtobacterium_flaccumfaciens_MEB126__.RAST.CDS.1271) or (Curtobacterium_flaccumfaciens_MEB126__.RAST.CDS.1273 or Curtobacterium_flaccumfaciens_MEB126__.RAST.CDS.3261 or Curtobacterium_flaccumfaciens_MEB126__.RAST.CDS.864 or Curtobacterium_flaccumfaciens_MEB126__.RAST.CDS.1772 or Curtobacterium_flaccumfaciens_MEB126__.RAST.CDS.1212) or Curtobacterium_flaccumfaciens_MEB126__.RAST.CDS.2412 or (Curtobacterium_flaccumfaciens_MEB126__.RAST.CDS.1275 or Curtobacterium_flaccumfaciens_MEB126__.RAST.CDS.1218) or (Curtobacterium_flaccumfaciens_MEB126__.RAST.CDS.532 or Curtobacterium_flaccumfaciens_MEB126__.RAST.CDS.1210 or Curtobacterium_flaccumfaciens_MEB126__.RAST.CDS.447 or Curtobacterium_flaccumfaciens_MEB126__.RAST.CDS.3045 or Curtobacterium_flaccumfaciens_MEB126__.RAST.CDS.486) | -
GLYASPabc: Glycyl-L-aspartate transport via ABC system | ATP [cytosol] + Glycyl-L-aspartate [extracellular space] + H2O [cytosol] → ADP [cytosol] + Glycyl-L-aspartate [cytosol] + H+ [cytosol] + phosphate [cytosol] | several | - | (Curtobacterium_flaccumfaciens_MEB126__.RAST.CDS.1213 or Curtobacterium_flaccumfaciens_MEB126__.RAST.CDS.1271) or (Curtobacterium_flaccumfaciens_MEB126__.RAST.CDS.1273 or Curtobacterium_flaccumfaciens_MEB126__.RAST.CDS.3261 or Curtobacterium_flaccumfaciens_MEB126__.RAST.CDS.1772 or Curtobacterium_flaccumfaciens_MEB126__.RAST.CDS.864 or Curtobacterium_flaccumfaciens_MEB126__.RAST.CDS.1212) or Curtobacterium_flaccumfaciens_MEB126__.RAST.CDS.2412 or (Curtobacterium_flaccumfaciens_MEB126__.RAST.CDS.1218 or Curtobacterium_flaccumfaciens_MEB126__.RAST.CDS.1275) or (Curtobacterium_flaccumfaciens_MEB126__.RAST.CDS.1210 or Curtobacterium_flaccumfaciens_MEB126__.RAST.CDS.532 or Curtobacterium_flaccumfaciens_MEB126__.RAST.CDS.486 or Curtobacterium_flaccumfaciens_MEB126__.RAST.CDS.3045 or Curtobacterium_flaccumfaciens_MEB126__.RAST.CDS.447) | -
GLYBabc: Glycine betaine transport via ABC system | ATP [cytosol] + glycine betaine [extracellular space] + H2O [cytosol] → ADP [cytosol] + glycine betaine [cytosol] + H+ [cytosol] + phosphate [cytosol] | several | - | (Curtobacterium_flaccumfaciens_MEB126__.RAST.CDS.2264 or Curtobacterium_flaccumfaciens_MEB126__.RAST.CDS.2923) or Curtobacterium_flaccumfaciens_MEB126__.RAST.CDS.2261 or Curtobacterium_flaccumfaciens_MEB126__.RAST.CDS.2262 | -
GLYC3Pabc: sn-Glycerol 3-phosphate transport via ABC system | ATP [cytosol] + Glycerol 3-phosphate [extracellular space] + H2O [cytosol] → ADP [cytosol] + Glycerol 3-phosphate [cytosol] + H+ [cytosol] + phosphate [cytosol] | several | 3.6.3.20 | Curtobacterium_flaccumfaciens_MEB126__.RAST.CDS.1160 or Curtobacterium_flaccumfaciens_MEB126__.RAST.CDS.3072 | -
GLYCYSabc: Gly-Cys ABC transporter | ATP [cytosol] + Gly-Cys [extracellular space] + H2O [cytosol] → ADP [cytosol] + Gly-Cys [cytosol] + H+ [cytosol] + phosphate [cytosol] | several | - | (Curtobacterium_flaccumfaciens_MEB126__.RAST.CDS.1213 or Curtobacterium_flaccumfaciens_MEB126__.RAST.CDS.1271) or (Curtobacterium_flaccumfaciens_MEB126__.RAST.CDS.1772 or Curtobacterium_flaccumfaciens_MEB126__.RAST.CDS.864 or Curtobacterium_flaccumfaciens_MEB126__.RAST.CDS.1212 or Curtobacterium_flaccumfaciens_MEB126__.RAST.CDS.1273 or Curtobacterium_flaccumfaciens_MEB126__.RAST.CDS.3261) or Curtobacterium_flaccumfaciens_MEB126__.RAST.CDS.2412 or (Curtobacterium_flaccumfaciens_MEB126__.RAST.CDS.1218 or Curtobacterium_flaccumfaciens_MEB126__.RAST.CDS.1275) or (Curtobacterium_flaccumfaciens_MEB126__.RAST.CDS.447 or Curtobacterium_flaccumfaciens_MEB126__.RAST.CDS.3045 or Curtobacterium_flaccumfaciens_MEB126__.RAST.CDS.486 or Curtobacterium_flaccumfaciens_MEB126__.RAST.CDS.532 or Curtobacterium_flaccumfaciens_MEB126__.RAST.CDS.1210) | -
GLYCt: Glycerol Transport via Channel | Glycerol [cytosol] ⇌ Glycerol [extracellular space] | several | - | Curtobacterium_flaccumfaciens_MEB126__.RAST.CDS.1846 | -
GLYGLNabc: Glycyl-L-glutamine transport via ABC system | ATP [cytosol] + Glycyl-L-glutamine [extracellular space] + H2O [cytosol] → ADP [cytosol] + Glycyl-L-glutamine [cytosol] + H+ [cytosol] + phosphate [cytosol] | several | - | (Curtobacterium_flaccumfaciens_MEB126__.RAST.CDS.1271 or Curtobacterium_flaccumfaciens_MEB126__.RAST.CDS.1213) or (Curtobacterium_flaccumfaciens_MEB126__.RAST.CDS.1212 or Curtobacterium_flaccumfaciens_MEB126__.RAST.CDS.1772 or Curtobacterium_flaccumfaciens_MEB126__.RAST.CDS.864 or Curtobacterium_flaccumfaciens_MEB126__.RAST.CDS.3261 or Curtobacterium_flaccumfaciens_MEB126__.RAST.CDS.1273) or Curtobacterium_flaccumfaciens_MEB126__.RAST.CDS.2412 or (Curtobacterium_flaccumfaciens_MEB126__.RAST.CDS.1275 or Curtobacterium_flaccumfaciens_MEB126__.RAST.CDS.1218) or (Curtobacterium_flaccumfaciens_MEB126__.RAST.CDS.3045 or Curtobacterium_flaccumfaciens_MEB126__.RAST.CDS.486 or Curtobacterium_flaccumfaciens_MEB126__.RAST.CDS.447 or Curtobacterium_flaccumfaciens_MEB126__.RAST.CDS.1210 or Curtobacterium_flaccumfaciens_MEB126__.RAST.CDS.532) | -
GLYGLUabc: Glycyl-L-glutamate transport via ABC system | ATP [cytosol] + Glycyl-L-glutamate [extracellular space] + H2O [cytosol] → ADP [cytosol] + Glycyl-L-glutamate [cytosol] + H+ [cytosol] + phosphate [cytosol] | several | - | (Curtobacterium_flaccumfaciens_MEB126__.RAST.CDS.1271 or Curtobacterium_flaccumfaciens_MEB126__.RAST.CDS.1213) or (Curtobacterium_flaccumfaciens_MEB126__.RAST.CDS.864 or Curtobacterium_flaccumfaciens_MEB126__.RAST.CDS.1772 or Curtobacterium_flaccumfaciens_MEB126__.RAST.CDS.1212 or Curtobacterium_flaccumfaciens_MEB126__.RAST.CDS.1273 or Curtobacterium_flaccumfaciens_MEB126__.RAST.CDS.3261) or Curtobacterium_flaccumfaciens_MEB126__.RAST.CDS.2412 or (Curtobacterium_flaccumfaciens_MEB126__.RAST.CDS.1218 or Curtobacterium_flaccumfaciens_MEB126__.RAST.CDS.1275) or (Curtobacterium_flaccumfaciens_MEB126__.RAST.CDS.532 or Curtobacterium_flaccumfaciens_MEB126__.RAST.CDS.1210 or Curtobacterium_flaccumfaciens_MEB126__.RAST.CDS.447 or Curtobacterium_flaccumfaciens_MEB126__.RAST.CDS.486 or Curtobacterium_flaccumfaciens_MEB126__.RAST.CDS.3045) | -
GLYLEUPEPT1tc: Transport of Glycylleucine by the Apical Pept1 Amino Acid Transporters | Glycylleucine [extracellular space] + H+ [extracellular space] → Glycylleucine [cytosol] + H+ [cytosol] | several | - | (Curtobacterium_flaccumfaciens_MEB126__.RAST.CDS.1213 or Curtobacterium_flaccumfaciens_MEB126__.RAST.CDS.1271) or (Curtobacterium_flaccumfaciens_MEB126__.RAST.CDS.1772 or Curtobacterium_flaccumfaciens_MEB126__.RAST.CDS.864 or Curtobacterium_flaccumfaciens_MEB126__.RAST.CDS.1212 or Curtobacterium_flaccumfaciens_MEB126__.RAST.CDS.1273 or Curtobacterium_flaccumfaciens_MEB126__.RAST.CDS.3261) or Curtobacterium_flaccumfaciens_MEB126__.RAST.CDS.2412 or (Curtobacterium_flaccumfaciens_MEB126__.RAST.CDS.1275 or Curtobacterium_flaccumfaciens_MEB126__.RAST.CDS.1218) or (Curtobacterium_flaccumfaciens_MEB126__.RAST.CDS.447 or Curtobacterium_flaccumfaciens_MEB126__.RAST.CDS.3045 or Curtobacterium_flaccumfaciens_MEB126__.RAST.CDS.486 or Curtobacterium_flaccumfaciens_MEB126__.RAST.CDS.532 or Curtobacterium_flaccumfaciens_MEB126__.RAST.CDS.1210) | -